Riboflavin biosynthesis in Chondromyces apiculatus DSM 436

Class: Cofactor biosynthesis. Proteins placed by automatic annotation (unreviewed entries).

Sub-pathway: 2-hydroxy-3-oxobutyl phosphate from D-ribulose 5-phosphate
Step 1 of 1: 3,4-dihydroxy-2-butanone-4-phosphate synthase (EC 4.1.99.12). Genes: ribB (CAP_2888, A0A017TB76)
  D-ribulose 5-phosphate = (2S)-2-hydroxy-3-oxobutyl phosphate + formate + H(+) [RHEA:18457]

Sub-pathway: 5-amino-6-(D-ribitylamino)uracil from GTP
Step 1 of 4: GTP cyclohydrolase II (EC 3.5.4.25). Genes: ribA (CAP_6745, A0A017T024), ribA (CAP_4004, A0A017TI15)
  GTP + 4 H2O = 2,5-diamino-6-hydroxy-4-(5-phosphoribosylamino)-pyrimidine + formate + 2 phosphate + 3 H(+) [RHEA:23704]
Step 2 of 4: diaminohydroxyphosphoribosylaminopyrimidine deaminase (EC 3.5.4.26); 5-amino-6-(5-phosphoribosylamino)uracil reductase (EC 1.1.1.193). Genes: CAP_6150 (A0A017T1P2)
  2,5-diamino-6-hydroxy-4-(5-phosphoribosylamino)-pyrimidine + H2O + H(+) = 5-amino-6-(5-phospho-D-ribosylamino)uracil + NH4(+) [RHEA:21868]
  5-amino-6-(5-phospho-D-ribitylamino)uracil + NADP(+) = 5-amino-6-(5-phospho-D-ribosylamino)uracil + NADPH + H(+) [RHEA:17845]

Sub-pathway: riboflavin from 2-hydroxy-3-oxobutyl phosphate and 5-amino-6-(D-ribitylamino)uracil
Step 1 of 2: 6,7-dimethyl-8-ribityllumazine synthase (EC 2.5.1.78). Genes: ribH (CAP_2889, A0A017TAD8)
  (2S)-2-hydroxy-3-oxobutyl phosphate + 5-amino-6-(D-ribitylamino)uracil = 6,7-dimethyl-8-(1-D-ribityl)lumazine + phosphate + 2 H2O + H(+) [RHEA:26152]
